Pathway: Folate biosynthesis - Capnocytophaga cynodegmi
KEGG pathway ccyn00790
Organism: Capnocytophaga cynodegmi (Prokaryotes > Bacteria > Bacteroidota > Capnocytophaga)
Genes are placed on KEGG's reference pathway by orthology. The organism may not use every step.
Class: Metabolism > Metabolism of cofactors and vitamins

[Tetrahydrofolate biosynthesis, GTP => THF (module M00126, partly present)]
1. GTP => Formamidopyrimidine nucleoside triphosphate. GTP + H2O <=> Formamidopyrimidine nucleoside triphosphate (R00428, EC 3.5.4.16). Catalysed by GTP cyclohydrolase IA: CGC48_03225.
2. Formamidopyrimidine nucleoside triphosphate => 2,5-Diaminopyrimidine nucleoside triphosphate. Formamidopyrimidine nucleoside triphosphate + H2O <=> 2,5-Diaminopyrimidine nucleoside triphosphate + Formate (R05046, EC 3.5.4.16). Catalysed by GTP cyclohydrolase IA: CGC48_03225.
3. 2,5-Diaminopyrimidine nucleoside triphosphate <=> 2,5-Diamino-6-(5'-triphosphoryl-3',4'-trihydroxy-2'-oxopentyl)-amino-4-oxopyrimidine (R05048, EC 3.5.4.16). Catalysed by GTP cyclohydrolase IA: CGC48_03225.
4. 2,5-Diamino-6-(5'-triphosphoryl-3',4'-trihydroxy-2'-oxopentyl)-amino-4-oxopyrimidine => 7,8-Dihydroneopterin 3'-triphosphate. 7,8-Dihydroneopterin 3'-triphosphate + H2O <=> 2,5-Diamino-6-(5'-triphosphoryl-3',4'-trihydroxy-2'-oxopentyl)-amino-4-oxopyrimidine (R04639, EC 3.5.4.16). Catalysed by GTP cyclohydrolase IA: CGC48_03225.
5. 7,8-Dihydroneopterin 3'-triphosphate => Dihydroneopterin phosphate. Reaction R04638. No gene is listed for this step.
6. Dihydroneopterin phosphate => 7,8-Dihydroneopterin. Reaction R04621. No gene is listed for this step.
  Alternative to steps 5-6: 7,8-Dihydroneopterin 3'-triphosphate => 7,8-Dihydroneopterin. 7,8-Dihydroneopterin 3'-triphosphate + 3 H2O <=> 7,8-Dihydroneopterin + 3 Orthophosphate (R04620, EC 3.1.3.1). Catalysed by alkaline phosphatase: CGC48_05655.
7. 7,8-Dihydroneopterin => 6-(Hydroxymethyl)-7,8-dihydropterin. 7,8-Dihydroneopterin <=> Glycolaldehyde + 6-(Hydroxymethyl)-7,8-dihydropterin (R03504, EC 4.1.2.25). Catalysed by 7,8-dihydroneopterin aldolase/epimerase/oxygenase: folB (CGC48_05490).
8. 6-(Hydroxymethyl)-7,8-dihydropterin => 6-Hydroxymethyl-7,8-dihydropterin diphosphate. Reaction R03503. No gene is listed for this step.
9. From the product of step 7: 6-(Hydroxymethyl)-7,8-dihydropterin => Dihydropteroate. 6-(Hydroxymethyl)-7,8-dihydropterin + 4-Aminobenzoate <=> Dihydropteroate + H2O (R03066, EC 2.5.1.15). Catalysed by dihydropteroate synthase: folP (CGC48_10085).
10. From the product of step 8: 6-Hydroxymethyl-7,8-dihydropterin diphosphate => Dihydropteroate. 6-Hydroxymethyl-7,8-dihydropterin diphosphate + 4-Aminobenzoate <=> Diphosphate + Dihydropteroate (R03067, EC 2.5.1.15). Catalysed by dihydropteroate synthase: folP.
11. Dihydropteroate => Dihydrofolate. ATP + Dihydropteroate + L-Glutamate <=> ADP + Orthophosphate + Dihydrofolate (R02237, EC 6.3.2.12, 6.3.2.17). Catalysed by dihydrofolate synthase / folylpolyglutamate synthase: CGC48_10700.
12. Dihydrofolate <=> Tetrahydrofolate. Tetrahydrofolate + NAD+ <=> Dihydrofolate + NADH + H+ (R00936, EC 1.5.1.3). Catalysed by dihydrofolate reductase: CGC48_08850. Alternatively: Tetrahydrofolate + NADP+ <=> Dihydrofolate + NADPH + H+ (R00939, EC 1.5.1.3). Catalysed by dihydrofolate reductase: CGC48_08850.

[PreQ1 biosynthesis, GTP => 7-Aminomethyl-7-deazaguanine (module M00988, partly present)]
1. GTP => Formamidopyrimidine nucleoside triphosphate. Reaction R00428 (CGC48_03225), as in step 1 of module M00126.
2. Formamidopyrimidine nucleoside triphosphate => 2,5-Diaminopyrimidine nucleoside triphosphate. Reaction R05046 (CGC48_03225), as in step 2 of module M00126.
3. 2,5-Diaminopyrimidine nucleoside triphosphate => 2,5-Diamino-6-(5'-triphosphoryl-3',4'-trihydroxy-2'-oxopentyl)-amino-4-oxopyrimidine. Reaction R05048 (CGC48_03225), as in step 3 of module M00126.
4. 2,5-Diamino-6-(5'-triphosphoryl-3',4'-trihydroxy-2'-oxopentyl)-amino-4-oxopyrimidine => 7,8-Dihydroneopterin 3'-triphosphate. Reaction R04639 (CGC48_03225), as in step 4 of module M00126.
5. 7,8-Dihydroneopterin 3'-triphosphate => 6-Carboxy-5,6,7,8-tetrahydropterin. 7,8-Dihydroneopterin 3'-triphosphate + H2O <=> 6-Carboxy-5,6,7,8-tetrahydropterin + Acetaldehyde + Triphosphate (R09959, EC 4.1.2.50). Catalysed by 6-pyruvoyltetrahydropterin/6-carboxytetrahydropterin synthase: queD (CGC48_06405).
6. 6-Carboxy-5,6,7,8-tetrahydropterin => 7-Carboxy-7-carbaguanine. 6-Carboxy-5,6,7,8-tetrahydropterin <=> 7-Carboxy-7-carbaguanine + Ammonia (R10002, EC 4.3.99.3). Catalysed by 7-carboxy-7-deazaguanine synthase: CGC48_11240.
7. 7-Carboxy-7-carbaguanine => 7-Cyano-7-carbaguanine. Reaction R09978. No gene is listed for this step.
8. 7-Cyano-7-carbaguanine => 7-Aminomethyl-7-carbaguanine. Reaction R07605. No gene is listed for this step.

[Further reactions]
  GTP => 2,5-Diamino-6-(5-phospho-D-ribosylamino)pyrimidin-4(3H)-one. GTP + 4 H2O <=> Formate + 2,5-Diamino-6-(5-phospho-D-ribosylamino)pyrimidin-4(3H)-one + 2 Orthophosphate (R00425, EC 3.5.4.25). Catalysed by 3,4-dihydroxy 2-butanone 4-phosphate synthase / GTP cyclohydrolase II: ribB (CGC48_11385).
  7,8-Dihydroneopterin 3'-triphosphate => 6-Pyruvoyltetrahydropterin. 7,8-Dihydroneopterin 3'-triphosphate <=> 6-Pyruvoyltetrahydropterin + Triphosphate (R04286, EC 4.2.3.12). Catalysed by 6-pyruvoyltetrahydropterin/6-carboxytetrahydropterin synthase: queD.
  7,8-Dihydroneopterin => 7,8-Dihydroxanthopterin. 7,8-Dihydroneopterin + Oxygen <=> 7,8-Dihydroxanthopterin + Formate + Glycolaldehyde (R11037, EC 1.13.11.81). Catalysed by 7,8-dihydroneopterin aldolase/epimerase/oxygenase: folB.
  7,8-Dihydroneopterin <=> 7,8-Dihydromonapterin (R11073, EC 5.1.99.8). Catalysed by 7,8-dihydroneopterin aldolase/epimerase/oxygenase: folB.
  Dihydrofolate <=> Folate. Dihydrofolate + NAD+ <=> Folate + NADH + H+ (R02235, EC 1.5.1.3). Catalysed by dihydrofolate reductase: CGC48_08850.
  Folate => Tetrahydrofolate. Tetrahydrofolate + 2 NAD+ <=> Folate + 2 NADH + 2 H+ (R00937, EC 1.5.1.3). Catalysed by dihydrofolate reductase: CGC48_08850.
  Tetrahydrofolate <=> THF-L-glutamate. ATP + Tetrahydrofolate + L-Glutamate <=> ADP + Orthophosphate + THF-L-glutamate (R00942, EC 6.3.2.17). Catalysed by dihydrofolate synthase / folylpolyglutamate synthase: CGC48_10700.
  Folate => Tetrahydrofolate. Tetrahydrofolate + 2 NADP+ <=> Folate + 2 NADPH + 2 H+ (R00940, EC 1.5.1.3). Catalysed by dihydrofolate reductase: CGC48_08850.
  Dihydrofolate <=> Folate. Dihydrofolate + NADP+ <=> Folate + NADPH + H+ (R02236, EC 1.5.1.3). Catalysed by dihydrofolate reductase: CGC48_08850.
  7,8-Dihydrobiopterin => Tetrahydrobiopterin. Tetrahydrobiopterin + NADP+ <=> 7,8-Dihydrobiopterin + NADPH + H+ (R11765, EC 1.5.1.3). Catalysed by dihydrofolate reductase: CGC48_08850.
  Chorismate => 4-Amino-4-deoxychorismate. Chorismate + L-Glutamine <=> 4-Amino-4-deoxychorismate + L-Glutamate (R01716, EC 2.6.1.85). Catalysed by para-aminobenzoate synthetase component I: CGC48_08675.
  THF-polyglutamate <=> THF-polyglutamate. ATP + THF-polyglutamate(n) + L-Glutamate <=> ADP + Orthophosphate + THF-polyglutamate(n+1) (R04241, EC 6.3.2.17). Catalysed by dihydrofolate synthase / folylpolyglutamate synthase: CGC48_10700.

[Compounds on the reference map, across all species]
GTP; Tetrahydrofolate; 5-Phospho-alpha-D-ribose 1-diphosphate; 4-Hydroxybenzoate; Chorismate; Glycolaldehyde; Dihydrobiopterin; Tetrahydrobiopterin; Dihydrofolate; Folate; 4-Aminobenzoate; Sepiapterin; Dihydropteroate; 5,6,7,8-Tetrahydromethanopterin; 6-(Hydroxymethyl)-7,8-dihydropterin; 2,5-Diamino-6-(5-phospho-D-ribosylamino)pyrimidin-4(3H)-one; Pyrimidodiazepine; 7,8-Dihydrobiopterin; THF-polyglutamate; 6-Pyruvoyltetrahydropterin; 6-Lactoyl-5,6,7,8-tetrahydropterin; 6-Hydroxymethyl-7,8-dihydropterin diphosphate; 7,8-Dihydroneopterin; 7,8-Dihydroneopterin 3'-triphosphate; Formamidopyrimidine nucleoside triphosphate; 2,5-Diaminopyrimidine nucleoside triphosphate; Molybdopterin; Dihydroneopterin phosphate; Neopterin; 7,8-Dihydromethanopterin; 2,5-Diamino-6-(5'-triphosphoryl-3',4'-trihydroxy-2'-oxopentyl)-amino-4-oxopyrimidine; Biopterin; THF-L-glutamate; 4-Amino-4-deoxychorismate; 4a-Hydroxytetrahydrobiopterin; 7-Cyano-7-carbaguanine; 7-Aminomethyl-7-carbaguanine; Molybdoenzyme molybdenum cofactor; Precursor Z; Tetrahydrosarcinapterin; Adenylated molybdopterin; Guanylyl molybdenum cofactor; 6-Carboxy-5,6,7,8-tetrahydropterin; 7-Carboxy-7-carbaguanine; L-threo-Tetrahydrobiopterin; 4-(beta-D-Ribofuranosyl)aniline 5'-phosphate; N-[(7,8-Dihydropterin-6-yl)methyl]-4-(beta-D-ribofuranosyl)aniline 5'-phosphate; 7,8-Dihydroneopterin 2'-phosphate; 7,8-Dihydroneopterin 2',3'-cyclic phosphate; 5,6,7,8-Tetrahydromonapterin; 7,8-Dihydromonapterin; 7,8-Dihydroxanthopterin; 7,8-Dihydromonapterin 3'-triphosphate; 4-(beta-D-Ribofuranosyl)phenol 5'-phosphate; (8S)-3',8-Cyclo-7,8-dihydroguanosine 5'-triphosphate; Cytidylyl molybdenum cofactor; Thio-molybdenum cofactor; 6-(1'-Hydroxy-2'-oxopropyl)-tetrahydropterin

[Related pathways]
  Purine metabolism; Benzoate degradation; Phenylalanine, tyrosine and tryptophan biosynthesis; One carbon pool by folate; Methane metabolism
